# Cellular respiration > pyruvate oxidation > mitochondrial pyruvate dehydrogenase complex

Organism: Oryza sativa Kitaake
Source: MapMan bin assignment (PLAZA 5.0)

Cellular respiration > pyruvate oxidation > mitochondrial pyruvate dehydrogenase complex > component E1 heterodimer (4):
OsKitaake09g159300, OsKitaake08g231700, OsKitaake02g327700, OsKitaake06g099100

Cellular respiration > pyruvate oxidation > mitochondrial pyruvate dehydrogenase complex > component E2 (4):
OsKitaake02g004500, OsKitaake06g002900, OsKitaake06g165700, OsKitaake07g112300

Cellular respiration > pyruvate oxidation > mitochondrial pyruvate dehydrogenase complex > dihydrolipoamide dehydrogenase component E3 (2):
OsKitaake01g153600, OsKitaake05g045400

Cellular respiration > pyruvate oxidation > mitochondrial pyruvate dehydrogenase complex > regulation (2):
OsKitaake03g191900 OsKitaake07g244300

Identifier: 2.2.1
Parent bin: Cellular respiration > pyruvate oxidation
Child terms with annotated genes: Cellular respiration > pyruvate oxidation > mitochondrial pyruvate dehydrogenase complex > component E1 heterodimer (4); Cellular respiration > pyruvate oxidation > mitochondrial pyruvate dehydrogenase complex > component E2 (4); Cellular respiration > pyruvate oxidation > mitochondrial pyruvate dehydrogenase complex > dihydrolipoamide dehydrogenase component E3 (2); Cellular respiration > pyruvate oxidation > mitochondrial pyruvate dehydrogenase complex > regulation (2)
